L-phenylalanine biosynthesis in Paenibacillus endophyticus

Class: Amino-acid biosynthesis. Proteins placed by automatic annotation (unreviewed entries).

Sub-pathway: phenylpyruvate from prephenate
Step 1 of 1: prephenate dehydratase (EC 4.2.1.51). Genes: pheA (FHS16_000230, A0A7W5C2V3)
  prephenate + H(+) = 3-phenylpyruvate + CO2 + H2O [RHEA:21648]
